Organism: Leptospira borgpetersenii serovar Hardjo-bovis str. JB197. Proteins placed by automatic annotation (unreviewed entries).

Sub-pathway: L-tryptophan from chorismate
Step 4 of 5: indole-3-glycerol-phosphate synthase (EC 4.1.1.48). Genes: trpC (LBJ_0791, Q04UG4)
  1-(2-carboxyphenylamino)-1-deoxy-D-ribulose 5-phosphate + H(+) = (1S,2R)-1-C-(indol-3-yl)glycerol 3-phosphate + CO2 + H2O [RHEA:23476]

Pathway: L-tryptophan biosynthesis (amino-acid biosynthesis) in Leptospira borgpetersenii serovar Hardjo-bovis str. JB197.
